Organism: Solanum lycopersicum
Source: MapMan bin assignment (PLAZA 5.0)

Eta (1):
LOC101257297

Theta (1):
- Solyc08g068120.3

Kappa (1):
LOC101263644

Lambda (1):
- LOC101264323 (DNA polymerase lambda)

Subgroup 5 (1):
- Solyc01g107510.3

Zeta heterodimer (2):
Solyc01g099220.3 LOC101248333

MapMan bin: DNA damage response > DNA repair polymerase activities
Identifier: 14.2
Parent bin: DNA damage response
Child terms with annotated genes: DNA damage response > DNA repair polymerase activities > DNA polymerase eta (POLH) (1); DNA damage response > DNA repair polymerase activities > DNA polymerase theta (TEB) (1); DNA damage response > DNA repair polymerase activities > DNA polymerase kappa (POLK) (1); DNA damage response > DNA repair polymerase activities > DNA polymerase lambda (POLL) (1); DNA damage response > DNA repair polymerase activities > DNA polymerase (REV1) (1); DNA damage response > DNA repair polymerase activities > DNA polymerase zeta heterodimer (2)
